A KEGG organism pathway
Organism: Aristophania vespae (Prokaryotes > Bacteria > Alphaproteobacteria > Aristophania)
Genes are placed on KEGG's reference pathway by orthology. The organism may not use every step.

[Reaction sequence 1]
1) Pyruvate + Thiamin diphosphate => 2-(alpha-Hydroxyethyl)thiamine diphosphate. Pyruvate + Thiamin diphosphate <=> 2-(alpha-Hydroxyethyl)thiamine diphosphate + CO2 (R00014, EC 1.2.4.1). Catalysed by pyruvate dehydrogenase E1 component subunit alpha: pdhA (GT348_03585); pyruvate dehydrogenase E1 component subunit beta: GT348_03590.
2) 2-(alpha-Hydroxyethyl)thiamine diphosphate + Enzyme N6-(lipoyl)lysine <=> [Dihydrolipoyllysine-residue acetyltransferase] S-acetyldihydrolipoyllysine + Thiamin diphosphate (R03270, EC 1.2.4.1). Catalysed by pyruvate dehydrogenase E1 component subunit alpha: pdhA; pyruvate dehydrogenase E1 component subunit beta: GT348_03590.
3) [Dihydrolipoyllysine-residue acetyltransferase] S-acetyldihydrolipoyllysine => Acetyl-CoA + Enzyme N6-(dihydrolipoyl)lysine. Acetyl-CoA + Enzyme N6-(dihydrolipoyl)lysine <=> CoA + [Dihydrolipoyllysine-residue acetyltransferase] S-acetyldihydrolipoyllysine (R02569, EC 2.3.1.12). Catalysed by pyruvate dehydrogenase E2 component (dihydrolipoyllysine-residue acetyltransferase): GT348_03595.
  Alternative to steps 1-3: Pyruvate => Acetyl-CoA. Pyruvate + CoA + NAD+ <=> Acetyl-CoA + CO2 + NADH + H+ (R00209, EC 1.2.1.104). Catalysed by pyruvate dehydrogenase E1 component subunit alpha: pdhA; pyruvate dehydrogenase E1 component subunit beta: GT348_03590; dihydrolipoyl dehydrogenase: lpdA (GT348_03600); pyruvate dehydrogenase E2 component (dihydrolipoyllysine-residue acetyltransferase): GT348_03595.
4) Enzyme N6-(dihydrolipoyl)lysine <=> Enzyme N6-(lipoyl)lysine. Enzyme N6-(dihydrolipoyl)lysine + NAD+ <=> Enzyme N6-(lipoyl)lysine + NADH + H+ (R07618, EC 1.8.1.4). Catalysed by dihydrolipoyl dehydrogenase: lpdA.

[Reaction sequence 2]
1) Octanoyl-[acp] => [Lipoyl-carrier protein E2]-N6-octanoyl-L-lysine. Octanoyl-[acp] + Lipoyl-carrier protein E2 <=> [Lipoyl-carrier protein E2]-N6-octanoyl-L-lysine + Acyl-carrier protein (R12427, EC 2.3.1.181). Catalysed by lipoyl(octanoyl) transferase: lipB (GT348_04865).
2) [Lipoyl-carrier protein E2]-N6-octanoyl-L-lysine => Enzyme N6-(dihydrolipoyl)lysine. [Lipoyl-carrier protein E2]-N6-octanoyl-L-lysine + [Fe-S] cluster scaffold protein carrying a [4Fe-4S]2+ cluster + 2 S-Adenosyl-L-methionine + 2 Reduced [2Fe-2S] ferredoxin + 8 H+ <=> Enzyme N6-(dihydrolipoyl)lysine + [Fe-S] cluster scaffold protein + 2 Hydrogen sulfide + 4 Fe2+ + 2 L-Methionine + 2 5'-Deoxyadenosine + 2 Oxidized [2Fe-2S] ferredoxin (R12423, EC 2.8.1.8). Catalysed by lipoyl synthase: lipA (GT348_03605).
3) From the substrate of step 1: Octanoyl-[acp] => [Glycine cleavage system H]-N6-octanoyl-L-lysine. Octanoyl-[acp] + Glycine cleavage system H <=> [Glycine cleavage system H]-N6-octanoyl-L-lysine + Acyl-carrier protein (R12428, EC 2.3.1.181). Catalysed by lipoyl(octanoyl) transferase: lipB.
4) [Glycine cleavage system H]-N6-octanoyl-L-lysine => Dihydrolipoylprotein. [Glycine cleavage system H]-N6-octanoyl-L-lysine + [Fe-S] cluster scaffold protein carrying a [4Fe-4S]2+ cluster + 2 S-Adenosyl-L-methionine + 2 Reduced [2Fe-2S] ferredoxin + 8 H+ <=> Dihydrolipoylprotein + [Fe-S] cluster scaffold protein + 2 Hydrogen sulfide + 4 Fe2+ + 2 L-Methionine + 2 5'-Deoxyadenosine + 2 Oxidized [2Fe-2S] ferredoxin (R12424, EC 2.8.1.8). Catalysed by lipoyl synthase: lipA.

[Reaction sequence 3]
1) Glycine + Lipoylprotein <=> [Protein]-S8-aminomethyldihydrolipoyllysine + CO2 (R03425, EC 1.4.4.2). Catalysed by glycine cleavage system P protein (glycine dehydrogenase): gcvP (GT348_08605).
2) [Protein]-S8-aminomethyldihydrolipoyllysine + Tetrahydrofolate <=> Dihydrolipoylprotein + 5,10-Methylenetetrahydrofolate + Ammonia (R04125, EC 2.1.2.10). Catalysed by glycine cleavage system T protein (aminomethyltransferase): gcvT (GT348_08595).
3) Dihydrolipoylprotein <=> Lipoylprotein. Dihydrolipoylprotein + NAD+ <=> Lipoylprotein + NADH + H+ (R03815, EC 1.8.1.4). Catalysed by dihydrolipoyl dehydrogenase: lpdA.
4) From the substrate of step 2: Glycine + Tetrahydrofolate => Ammonia + 5,10-Methylenetetrahydrofolate. Glycine + Tetrahydrofolate + NAD+ <=> 5,10-Methylenetetrahydrofolate + Ammonia + CO2 + NADH + H+ (R01221, EC 1.4.1.27). Catalysed by glycine cleavage system P protein (glycine dehydrogenase): gcvP; dihydrolipoyl dehydrogenase: lpdA; glycine cleavage system T protein (aminomethyltransferase): gcvT; glycine cleavage system H protein: gcvH (GT348_08600).

[Further reactions]
  2-Oxoglutarate + Thiamin diphosphate => 3-Carboxy-1-hydroxypropyl-ThPP. 2-Oxoglutarate + Thiamin diphosphate <=> 3-Carboxy-1-hydroxypropyl-ThPP + CO2 (R00621, EC 1.2.4.2). Catalysed by 2-oxoglutarate dehydrogenase E1 component: GT348_07000.
  3-Carboxy-1-hydroxypropyl-ThPP + Enzyme N6-(lipoyl)lysine <=> [Dihydrolipoyllysine-residue succinyltransferase] S-succinyldihydrolipoyllysine + Thiamin diphosphate (R03316, EC 1.2.4.2). Catalysed by 2-oxoglutarate dehydrogenase E1 component: GT348_07000.
  [Dihydrolipoyllysine-residue succinyltransferase] S-glutaryldihydrolipoyllysine => Enzyme N6-(dihydrolipoyl)lysine + Glutaryl-CoA. Glutaryl-CoA + Enzyme N6-(dihydrolipoyl)lysine <=> CoA + [Dihydrolipoyllysine-residue succinyltransferase] S-glutaryldihydrolipoyllysine (R02571, EC 2.3.1.61). Catalysed by 2-oxoglutarate dehydrogenase E2 component (dihydrolipoamide succinyltransferase): sucB (GT348_08520).
  [Dihydrolipoyllysine-residue succinyltransferase] S-succinyldihydrolipoyllysine => Succinyl-CoA + Enzyme N6-(dihydrolipoyl)lysine. Succinyl-CoA + Enzyme N6-(dihydrolipoyl)lysine <=> CoA + [Dihydrolipoyllysine-residue succinyltransferase] S-succinyldihydrolipoyllysine (R02570, EC 2.3.1.61). Catalysed by 2-oxoglutarate dehydrogenase E2 component (dihydrolipoamide succinyltransferase): sucB.

The pathway described above: Lipoic acid metabolism - Aristophania vespae
KEGG pathway bomb00785
Class: Metabolism > Metabolism of cofactors and vitamins

[Modules complete in this genome]
  Glycine cleavage system (M00621)
  Pyruvate oxidation, pyruvate => acetyl-CoA (M00307)
  Lipoic acid biosynthesis, plants and bacteria, octanoyl-ACP => dihydrolipoyl-E2/H (M00881)
